A KEGG organism pathway
Organism: Emticicia oligotrophica (Prokaryotes > Bacteria > Bacteroidota > Emticicia)
Genes are placed on KEGG's reference pathway by orthology. The organism may not use every step.
Only part of this genome's gene assignments is listed here.

## Reaction sequence 1
(1) 5-Phospho-alpha-D-ribose 1-diphosphate + L-Glutamine => 5-Phosphoribosylamine. 5-Phosphoribosylamine + Diphosphate + L-Glutamate <=> L-Glutamine + 5-Phospho-alpha-D-ribose 1-diphosphate + H2O (R01072, EC 2.4.2.14). Catalysed by amidophosphoribosyltransferase: Emtol_3462.
(2) 5-Phosphoribosylamine => 5'-Phosphoribosylglycinamide. ATP + 5-Phosphoribosylamine + Glycine <=> ADP + Orthophosphate + 5'-Phosphoribosylglycinamide (R04144, EC 6.3.4.13). Catalysed by phosphoribosylamine---glycine ligase: Emtol_2524.
(3) 5'-Phosphoribosylglycinamide => 5'-Phosphoribosyl-N-formylglycinamide. 10-Formyltetrahydrofolate + 5'-Phosphoribosylglycinamide <=> Tetrahydrofolate + 5'-Phosphoribosyl-N-formylglycinamide (R04325, EC 2.1.2.2). Catalysed by phosphoribosylglycinamide formyltransferase 1: Emtol_3667.
(4) 5'-Phosphoribosyl-N-formylglycinamide => 2-(Formamido)-N1-(5'-phosphoribosyl)acetamidine. ATP + 5'-Phosphoribosyl-N-formylglycinamide + L-Glutamine + H2O <=> ADP + Orthophosphate + 2-(Formamido)-N1-(5'-phosphoribosyl)acetamidine + L-Glutamate (R04463, EC 6.3.5.3). Catalysed by phosphoribosylformylglycinamidine synthase: Emtol_4116.
(5) 2-(Formamido)-N1-(5'-phosphoribosyl)acetamidine => Aminoimidazole ribotide. ATP + 2-(Formamido)-N1-(5'-phosphoribosyl)acetamidine <=> ADP + Orthophosphate + Aminoimidazole ribotide (R04208, EC 6.3.3.1). Catalysed by phosphoribosylformylglycinamidine cyclo-ligase: Emtol_2660.
(6) Aminoimidazole ribotide => 5-Carboxyamino-1-(5-phospho-D-ribosyl)imidazole. ATP + Aminoimidazole ribotide + HCO3- <=> ADP + Orthophosphate + 5-Carboxyamino-1-(5-phospho-D-ribosyl)imidazole (R07404, EC 6.3.4.18). Catalysed by 5-(carboxyamino)imidazole ribonucleotide synthase: Emtol_0477.
(7) 5-Carboxyamino-1-(5-phospho-D-ribosyl)imidazole <=> 1-(5-Phospho-D-ribosyl)-5-amino-4-imidazolecarboxylate (R07405, EC 5.4.99.18). Catalysed by 5-(carboxyamino)imidazole ribonucleotide mutase: Emtol_0478.
(8) 1-(5-Phospho-D-ribosyl)-5-amino-4-imidazolecarboxylate <=> 1-(5'-Phosphoribosyl)-5-amino-4-(N-succinocarboxamide)-imidazole. ATP + 1-(5-Phospho-D-ribosyl)-5-amino-4-imidazolecarboxylate + L-Aspartate <=> ADP + Orthophosphate + 1-(5'-Phosphoribosyl)-5-amino-4-(N-succinocarboxamide)-imidazole (R04591, EC 6.3.2.6). Catalysed by phosphoribosylaminoimidazole-succinocarboxamide synthase: Emtol_3934.
(9) 1-(5'-Phosphoribosyl)-5-amino-4-(N-succinocarboxamide)-imidazole <=> 1-(5'-Phosphoribosyl)-5-amino-4-imidazolecarboxamide. 1-(5'-Phosphoribosyl)-5-amino-4-(N-succinocarboxamide)-imidazole <=> Fumarate + 1-(5'-Phosphoribosyl)-5-amino-4-imidazolecarboxamide (R04559, EC 4.3.2.2). Catalysed by adenylosuccinate lyase: Emtol_2152.
(10) 1-(5'-Phosphoribosyl)-5-amino-4-imidazolecarboxamide => 1-(5'-Phosphoribosyl)-5-formamido-4-imidazolecarboxamide. 10-Formyltetrahydrofolate + 1-(5'-Phosphoribosyl)-5-amino-4-imidazolecarboxamide <=> Tetrahydrofolate + 1-(5'-Phosphoribosyl)-5-formamido-4-imidazolecarboxamide (R04560, EC 2.1.2.3). Catalysed by phosphoribosylaminoimidazolecarboxamide formyltransferase / IMP cyclohydrolase: Emtol_1323.
(11) 1-(5'-Phosphoribosyl)-5-formamido-4-imidazolecarboxamide <=> IMP. IMP + H2O <=> 1-(5'-Phosphoribosyl)-5-formamido-4-imidazolecarboxamide (R01127, EC 3.5.4.10). Catalysed by phosphoribosylaminoimidazolecarboxamide formyltransferase / IMP cyclohydrolase: Emtol_1323.

## Reaction sequence 2
(1) IMP => Xanthosine 5'-phosphate. IMP + NAD+ + H2O <=> Xanthosine 5'-phosphate + NADH + H+ (R01130, EC 1.1.1.205). Catalysed by IMP dehydrogenase: Emtol_1700.
(2) Xanthosine 5'-phosphate => GMP. ATP + Xanthosine 5'-phosphate + Ammonia <=> AMP + Diphosphate + GMP (R01230, EC 6.3.5.2). Catalysed by GMP synthase (glutamine-hydrolysing): Emtol_3777. Alternatively: ATP + Xanthosine 5'-phosphate + L-Glutamine + H2O <=> AMP + Diphosphate + GMP + L-Glutamate (R01231, EC 6.3.5.2). Catalysed by GMP synthase (glutamine-hydrolysing): Emtol_3777.
(3) GMP <=> GDP. ATP + GMP <=> ADP + GDP (R00332, EC 2.7.4.8). Catalysed by guanylate kinase: Emtol_1663.
(4) GDP <=> GTP. ATP + GDP <=> ADP + GTP (R00330, EC 2.7.4.6). Catalysed by nucleoside-diphosphate kinase: Emtol_1969.

## Reaction sequence 3
(1) IMP => N6-(1,2-Dicarboxyethyl)-AMP. GTP + IMP + L-Aspartate <=> GDP + Orthophosphate + N6-(1,2-Dicarboxyethyl)-AMP (R01135, EC 6.3.4.4). Catalysed by adenylosuccinate synthase: Emtol_2941.
(2) N6-(1,2-Dicarboxyethyl)-AMP => AMP. N6-(1,2-Dicarboxyethyl)-AMP <=> Fumarate + AMP (R01083, EC 4.3.2.2). Catalysed by adenylosuccinate lyase: Emtol_2152.
(3) AMP <=> ADP. ATP + AMP <=> 2 ADP (R00127, EC 2.7.4.3). Catalysed by adenylate kinase: Emtol_3612.
(4) ADP <=> ATP. ATP + NDP <=> ADP + Nucleoside triphosphate (R00331, EC 2.7.4.6). Catalysed by nucleoside-diphosphate kinase: Emtol_1969.

## Reaction sequence 4
(1) ADP => dADP. dADP + Thioredoxin disulfide + H2O <=> Thioredoxin + ADP (R02017, EC 1.17.4.1). Catalysed by ribonucleoside-diphosphate reductase alpha chain: Emtol_1366; ribonucleoside-diphosphate reductase beta chain: Emtol_2540.
(2) dADP <=> dATP. ATP + dADP <=> ADP + dATP (R01137, EC 2.7.4.6). Catalysed by nucleoside-diphosphate kinase: Emtol_1969.
(3) New starting compound: GDP => dGDP. dGDP + Thioredoxin disulfide + H2O <=> GDP + Thioredoxin (R02019, EC 1.17.4.1). Catalysed by ribonucleoside-diphosphate reductase alpha chain: Emtol_1366; ribonucleoside-diphosphate reductase beta chain: Emtol_2540.
(4) dGDP <=> dGTP. ATP + dGDP <=> ADP + dGTP (R01857, EC 2.7.4.6). Catalysed by nucleoside-diphosphate kinase: Emtol_1969.
(5) New starting compound: CDP => dCDP. dCDP + Thioredoxin disulfide + H2O <=> Thioredoxin + CDP (R02024, EC 1.17.4.1). Catalysed by ribonucleoside-diphosphate reductase alpha chain: Emtol_1366; ribonucleoside-diphosphate reductase beta chain: Emtol_2540.
(6) dCDP => dCTP. ATP + dCDP <=> ADP + dCTP (R02326, EC 2.7.4.6). Catalysed by nucleoside-diphosphate kinase: Emtol_1969.
(7) New starting compound: UDP => dUDP. dUDP + Thioredoxin disulfide + H2O <=> Thioredoxin + UDP (R02018, EC 1.17.4.1). Catalysed by ribonucleoside-diphosphate reductase alpha chain: Emtol_1366; ribonucleoside-diphosphate reductase beta chain: Emtol_2540.
(8) dUDP => dUTP. ATP + dUDP <=> ADP + dUTP (R02331, EC 2.7.4.6). Catalysed by nucleoside-diphosphate kinase: Emtol_1969.

## Reaction sequence 5 (genes listed for only part of it)
(1) AMP => IMP. Reaction R00181.
(2) IMP => Inosine. IMP + H2O <=> Inosine + Orthophosphate (R01126, EC 3.1.3.5). Catalysed by 5'/3'-nucleotidase: Emtol_4169.
(3) From the substrate of step 1: AMP => Adenosine. AMP + H2O <=> Adenosine + Orthophosphate (R00183, EC 3.1.3.5). Catalysed by 5'/3'-nucleotidase: Emtol_4169.
(4) Adenosine => Inosine. Adenosine + H2O <=> Inosine + Ammonia (R01560, EC 3.5.4.4). Catalysed by adenosine deaminase: Emtol_0801.
(5) Inosine <=> Hypoxanthine. Inosine + Orthophosphate <=> Hypoxanthine + alpha-D-Ribose 1-phosphate (R01863, EC 2.4.2.1). Catalysed by purine-nucleoside phosphorylase: Emtol_0343.
(6) Hypoxanthine => Xanthine. Reaction R01768 or R01769.
(7) Xanthine => Urate. Reaction R02103 or R02107.

## Reaction sequence 6 (genes listed for only part of it)
(1) GMP => Guanosine. GMP + H2O <=> Guanosine + Orthophosphate (R01227, EC 3.1.3.5). Catalysed by 5'/3'-nucleotidase: Emtol_4169.
(2) Guanosine <=> Guanine. Guanosine + Orthophosphate <=> Guanine + alpha-D-Ribose 1-phosphate (R02147, EC 2.4.2.1). Catalysed by purine-nucleoside phosphorylase: Emtol_0343.
(3) Guanine => Xanthine. Reaction R01676.
(4) Xanthine => Urate. Reaction R02103 or R02107.

## Further reactions
* D-Ribose 5-phosphate => 5-Phospho-alpha-D-ribose 1-diphosphate. ATP + D-Ribose 5-phosphate <=> AMP + 5-Phospho-alpha-D-ribose 1-diphosphate (R01049, EC 2.7.6.1). Catalysed by ribose-phosphate pyrophosphokinase: Emtol_3999.
* AMP => Adenine. AMP + H2O <=> Adenine + D-Ribose 5-phosphate (R00182, EC 3.2.2.4). Catalysed by AMP nucleosidase: Emtol_3320.
* Adenine => Hypoxanthine. Adenine + H2O <=> Hypoxanthine + Ammonia (R01244, EC 3.5.4.2). Catalysed by adenine deaminase: Emtol_3625.
* Hypoxanthine => IMP. IMP + Diphosphate <=> Hypoxanthine + 5-Phospho-alpha-D-ribose 1-diphosphate (R01132, EC 2.4.2.8). Catalysed by hypoxanthine phosphoribosyltransferase: Emtol_3520.
* Adenine <=> Deoxyadenosine. Deoxyadenosine + Orthophosphate <=> Adenine + 2-Deoxy-D-ribose 1-phosphate (R02557, EC 2.4.2.1). Catalysed by purine-nucleoside phosphorylase: Emtol_0343.
* Deoxyadenosine => dAMP. ATP + Deoxyadenosine <=> ADP + dAMP (R02089, EC 2.7.1.76). Catalysed by deoxyadenosine/deoxycytidine kinase: Emtol_4181.
* dAMP <=> dADP. ATP + dAMP <=> ADP + dADP (R01547, EC 2.7.4.3). Catalysed by adenylate kinase: Emtol_3612.
* dAMP <=> Deoxyadenosine. dAMP + H2O <=> Deoxyadenosine + Orthophosphate (R02088, EC 3.1.3.5). Catalysed by 5'/3'-nucleotidase: Emtol_4169.
* Deoxyadenosine => Deoxyinosine. Deoxyadenosine + H2O <=> Deoxyinosine + Ammonia (R02556, EC 3.5.4.4). Catalysed by adenosine deaminase: Emtol_0801.
* Deoxyinosine <=> Hypoxanthine. Deoxyinosine + Orthophosphate <=> Hypoxanthine + 2-Deoxy-D-ribose 1-phosphate (R02748, EC 2.4.2.1). Catalysed by purine-nucleoside phosphorylase: Emtol_0343.
* Adenosine <=> Adenine. Adenosine + Orthophosphate <=> Adenine + alpha-D-Ribose 1-phosphate (R01561, EC 2.4.2.1). Catalysed by purine-nucleoside phosphorylase: Emtol_0343.
* Xanthine => Xanthosine 5'-phosphate. Xanthosine 5'-phosphate + Diphosphate <=> Xanthine + 5-Phospho-alpha-D-ribose 1-diphosphate (R02142, EC 2.4.2.8). Catalysed by hypoxanthine phosphoribosyltransferase: Emtol_3520.
* Xanthosine 5'-phosphate => Xanthosine. Xanthosine 5'-phosphate + H2O <=> Xanthosine + Orthophosphate (R02719, EC 3.1.3.5). Catalysed by 5'/3'-nucleotidase: Emtol_4169.
* Xanthosine <=> Xanthine. Xanthosine + Orthophosphate <=> Xanthine + alpha-D-Ribose 1-phosphate (R02297, EC 2.4.2.1). Catalysed by purine-nucleoside phosphorylase: Emtol_0343.
* ATP => 3',5'-Cyclic AMP. ATP <=> 3',5'-Cyclic AMP + Diphosphate (R00089, EC 4.6.1.1). Catalysed by adenylate cyclase: Emtol_1142, Emtol_3268.
* 3',5'-Cyclic AMP => AMP. 3',5'-Cyclic AMP + H2O <=> AMP (R00191, EC 3.1.4.53). Catalysed by 3',5'-cyclic-AMP phosphodiesterase: Emtol_1891.
* Guanine => GMP. GMP + Diphosphate <=> Guanine + 5-Phospho-alpha-D-ribose 1-diphosphate (R01229, EC 2.4.2.8). Catalysed by hypoxanthine phosphoribosyltransferase: Emtol_3520.
* dGTP => dGMP. dGTP + H2O <=> dGMP + Diphosphate (R01855, EC 3.6.1.-). Catalysed by XTP/dITP diphosphohydrolase: Emtol_2116.
* dGMP <=> Deoxyguanosine. dGMP + H2O <=> Deoxyguanosine + Orthophosphate (R01968, EC 3.1.3.5). Catalysed by 5'/3'-nucleotidase: Emtol_4169.
* dGMP <=> dGDP. ATP + dGMP <=> ADP + dGDP (R02090, EC 2.7.4.8). Catalysed by guanylate kinase: Emtol_1663.
* N6-Succino-2-amino-2'-deoxyadenylate => dZMP. N6-Succino-2-amino-2'-deoxyadenylate <=> dZMP + Fumarate (R12851, EC 4.3.2.2). Catalysed by adenylosuccinate lyase: Emtol_2152.
* dZMP => dZDP. dZMP + ATP <=> dZDP + ADP (R12852, EC 2.7.4.8). Catalysed by guanylate kinase: Emtol_1663.
* dZDP => dZTP. dZDP + ATP <=> dZTP + ADP (R12853, EC 2.7.4.6). Catalysed by nucleoside-diphosphate kinase: Emtol_1969.
* Deoxyguanosine <=> Guanine. Deoxyguanosine + Orthophosphate <=> Guanine + 2-Deoxy-D-ribose 1-phosphate (R01969, EC 2.4.2.1). Catalysed by purine-nucleoside phosphorylase: Emtol_0343.
* dGTP => Deoxyguanosine. dGTP + H2O <=> Deoxyguanosine + Triphosphate (R01856, EC 3.1.5.1). Catalysed by dGTPase: Emtol_2181.
* GTP => Guanosine 3'-diphosphate 5'-triphosphate. ATP + GTP <=> AMP + Guanosine 3'-diphosphate 5'-triphosphate (R00429, EC 2.7.6.5). Catalysed by GTP diphosphokinase / guanosine-3',5'-bis(diphosphate) 3'-diphosphatase: Emtol_2937.
* Guanosine 3'-diphosphate 5'-triphosphate <=> Guanosine 3',5'-bis(diphosphate). Guanosine 3'-diphosphate 5'-triphosphate + H2O <=> Guanosine 3',5'-bis(diphosphate) + Orthophosphate (R03409, EC 3.6.1.11, 3.6.1.40). Catalysed by exopolyphosphatase / guanosine-5'-triphosphate,3'-diphosphate pyrophosphatase: Emtol_0618, Emtol_2682.
* Guanosine 3',5'-bis(diphosphate) <=> GDP. Guanosine 3',5'-bis(diphosphate) + H2O <=> GDP + Diphosphate (R00336, EC 3.1.7.2). Catalysed by GTP diphosphokinase / guanosine-3',5'-bis(diphosphate) 3'-diphosphatase: Emtol_2937.
* GTP => 3',5'-Cyclic GMP. GTP <=> 3',5'-Cyclic GMP + Diphosphate (R00434, EC 4.6.1.1). Catalysed by adenylate cyclase: Emtol_1142, Emtol_3268.
* IDP <=> ITP. ATP + IDP <=> ADP + ITP (R00722, EC 2.7.4.6). Catalysed by nucleoside-diphosphate kinase: Emtol_1969.
* ITP => IMP. ITP + H2O <=> IMP + Diphosphate (R00720, EC 3.6.1.66). Catalysed by XTP/dITP diphosphohydrolase: Emtol_2116.
* ADP-ribose => D-Ribose 5-phosphate. ADP-ribose + H2O <=> AMP + D-Ribose 5-phosphate (R01054, EC 3.6.1.13, 3.6.1.-). Catalysed by ADP-ribose diphosphatase: Emtol_4129.
* ADP-ribose => alpha-D-Ribose 1-phosphate. ADP-ribose + H2O <=> alpha-D-Ribose 1-phosphate + AMP (R01885, EC 3.6.1.21). Catalysed by ADP-sugar diphosphatase: Emtol_1178.
* alpha-D-Ribose 1-phosphate <=> D-Ribose 5-phosphate (R01057, EC 5.4.2.2). Catalysed by phosphoglucomutase: Emtol_2495.
* XTP => Xanthosine 5'-phosphate. XTP + H2O <=> Xanthosine 5'-phosphate + Diphosphate (R02720, EC 3.6.1.66). Catalysed by XTP/dITP diphosphohydrolase: Emtol_2116.
* dIDP <=> dITP. ATP + dIDP <=> ADP + dITP (R03530, EC 2.7.4.6). Catalysed by nucleoside-diphosphate kinase: Emtol_1969.
* dITP => 2'-Deoxyinosine 5'-phosphate. dITP + H2O <=> 2'-Deoxyinosine 5'-phosphate + Diphosphate (R03531, EC 3.6.1.66). Catalysed by XTP/dITP diphosphohydrolase: Emtol_2116.
* 3'-AMP => Adenosine. 3'-AMP + H2O <=> Adenosine + Orthophosphate (R01562, EC 3.1.3.6). Catalysed by 5'/3'-nucleotidase: Emtol_4169.
* Guanosine 3'-phosphate => Guanosine. Guanosine 3'-phosphate + H2O <=> Guanosine + Orthophosphate (R02148, EC 3.1.3.6). Catalysed by 5'/3'-nucleotidase: Emtol_4169.
* Sulfate => Adenylyl sulfate. ATP + Sulfate <=> Diphosphate + Adenylyl sulfate (R00529, EC 2.7.7.4). Catalysed by sulfate adenylyltransferase subunit 1: Emtol_3939; sulfate adenylyltransferase subunit 2: Emtol_3940.
* Adenylyl sulfate => 3'-Phosphoadenylyl sulfate. ATP + Adenylyl sulfate <=> ADP + 3'-Phosphoadenylyl sulfate (R00509, EC 2.7.1.25). Catalysed by adenylylsulfate kinase: Emtol_2060.

Name of this pathway: Purine metabolism - Emticicia oligotrophica
KEGG pathway eol00230
Class: Metabolism > Nucleotide metabolism

## Modules complete in this genome
* De novo purine biosynthesis, PRPP + glutamine => IMP (M00048)
* Adenine ribonucleotide biosynthesis, IMP => ADP,ATP (M00049)
* Guanine ribonucleotide biosynthesis, IMP => GDP,GTP (M00050)
* Deoxyribonucleotide biosynthesis, ADP/GDP/CDP/UDP => dATP/dGTP/dCTP/dUTP (M00053)
* PRPP biosynthesis, ribose-5P => PRPP (M00005)
